# Protein biosynthesis > translation initiation > mRNA loading > eIF4F mRNA unwinding complex

Organism: Oropetium thomaeum
Source: MapMan bin assignment (PLAZA 5.0)

Protein biosynthesis > translation initiation > mRNA loading > eIF4F mRNA unwinding complex > component eIF4E (1):
Ot_Chr3_g10057

Protein biosynthesis > translation initiation > mRNA loading > eIF4F mRNA unwinding complex > component eIF4G (2):
Ot_Chr6_gn36937, Ot_Chr7_g16483

Identifier: 17.4.2.3
Parent bin: Protein biosynthesis > translation initiation > mRNA loading
Child terms with annotated genes: Protein biosynthesis > translation initiation > mRNA loading > eIF4F mRNA unwinding complex > component eIF4E (1); Protein biosynthesis > translation initiation > mRNA loading > eIF4F mRNA unwinding complex > component eIF4G (2)
